Organism: Bacteroides faecalis. Proteins placed by automatic annotation (unreviewed entries).

Sub-pathway: L-glutamate 5-semialdehyde from L-glutamate
Step 1 of 2: glutamate 5-kinase (EC 2.7.2.11). Genes: proB (KGMB02408_23740, A0A401LV91)
  L-glutamate + ATP = L-glutamyl 5-phosphate + ADP [RHEA:14877]
Step 2 of 2: glutamate-5-semialdehyde dehydrogenase (EC 1.2.1.41). Genes: proA (KGMB02408_23780, A0A401LV87)
  L-glutamate 5-semialdehyde + phosphate + NADP(+) = L-glutamyl 5-phosphate + NADPH + H(+) [RHEA:19541]

Sub-pathway: L-proline from L-glutamate 5-semialdehyde
Step 1 of 1: pyrroline-5-carboxylate reductase (EC 1.5.1.2). Genes: proC (KGMB02408_23530, A0A401LV61)
  L-proline + NAD(+) = (S)-1-pyrroline-5-carboxylate + NADH + 2 H(+) [RHEA:14105]
  L-proline + NADP(+) = (S)-1-pyrroline-5-carboxylate + NADPH + 2 H(+) [RHEA:14109]

Pathway: L-proline biosynthesis (amino-acid biosynthesis) in Bacteroides faecalis.
